Bacteriochlorophyll biosynthesis (light-independent) in Rhodoplanes roseus

Class: Porphyrin-containing compound metabolism. Proteins placed by automatic annotation (unreviewed entries).

Member: ferredoxin:protochlorophyllide reductase (ATP-dependent) (EC 1.3.7.7). Genes: bchN (CH341_05135, A0A327L4Y3), bchB (CH341_05140, A0A327L5D0), bchL (CH341_05150, A0A327L5D7)
  chlorophyllide a + oxidized 2[4Fe-4S]-[ferredoxin] + 2 ADP + 2 phosphate = protochlorophyllide a + reduced 2[4Fe-4S]-[ferredoxin] + 2 ATP + 2 H2O [RHEA:28202]
Member: magnesium-protoporphyrin IX monomethyl ester (oxidative) cyclase (EC 1.14.13.81). Genes: acsF (CH341_05185, A0A327L6U4)
  Mg-protoporphyrin IX 13-monomethyl ester + 3 NADPH + 3 O2 + 2 H(+) = 3,8-divinyl protochlorophyllide a + 3 NADP(+) + 5 H2O [RHEA:33235]
